L-histidine degradation into L-glutamate in Nakamurella alba

Class: Amino-acid degradation. Proteins placed by automatic annotation (unreviewed entries).

Sub-pathway: N-formimidoyl-L-glutamate from L-histidine
Step 1 of 3: histidine ammonia-lyase (EC 4.3.1.3). Genes: hutH (GIS00_03455, A0A7K1FFW6)
  L-histidine = trans-urocanate + NH4(+) [RHEA:21232]
Step 2 of 3: urocanate hydratase (EC 4.2.1.49). Genes: hutU (GIS00_03460, A0A7K1FIA3)
  4-imidazolone-5-propanoate = trans-urocanate + H2O [RHEA:13101]
Step 3 of 3: imidazolonepropionase (EC 3.5.2.7). Genes: hutI (GIS00_03475, A0A7K1FG10)
  4-imidazolone-5-propanoate + H2O = N-formimidoyl-L-glutamate [RHEA:23660]
